Organism: Punica granatum
Source: MapMan bin assignment (PLAZA 5.0)

Genes assigned to this bin (4):
PGR004G0145, PGR031G2289, PGR083G0522, PGR142G1281

MapMan bin: Protein homeostasis > protein quality control > cytosolic  Hsp70 chaperone system > nucleotide exchange factor (BAG)
Identifier: 19.1.5.4
Parent bin: Protein homeostasis > protein quality control > cytosolic  Hsp70 chaperone system
